Organism: Megasphaera geminata F0357. Proteins placed by automatic annotation (unreviewed entries).

Sub-pathway: acetyl-CoA from acetate
Step 1 of 2: acetate kinase (EC 2.7.2.1). Genes: ackA (HMPREF0080_01439, G9YIE7)
  acetate + ATP = acetyl phosphate + ADP [RHEA:11352]

Pathway: acetyl-CoA biosynthesis (metabolic intermediate biosynthesis) in Megasphaera geminata F0357.
